A KEGG organism pathway
Organism: Streptomyces pratensis (Prokaryotes > Bacteria > Actinomycetota > Streptomyces)
The steps and any description are KEGG's general ones. This genome's genes are matched to them by orthology.

Reaction sequence 1 (genes listed for only part of it):
1. Geranylgeranyl diphosphate => Prephytoene diphosphate. 2 Geranylgeranyl diphosphate <=> Diphosphate + Prephytoene diphosphate (R02065, EC 2.5.1.32). Catalysed by 15-cis-phytoene synthase: Sfla_0647, Sfla_0354.
2. Prephytoene diphosphate => 15-cis-Phytoene. Prephytoene diphosphate <=> Diphosphate + 15-cis-Phytoene (R04218, EC 2.5.1.32). Catalysed by 15-cis-phytoene synthase: Sfla_0647, Sfla_0354.
3. 15-cis-Phytoene => 15,9'-dicis-Phytofluene. Reaction R09653. No gene is listed for this step.
4. 15,9'-dicis-Phytofluene => 9,15,9'-tricis-zeta-Carotene. Reaction R09654. No gene is listed for this step.
5. 9,15,9'-tricis-zeta-Carotene => 9,9'-dicis-zeta-Carotene. Reaction R09655. No gene is listed for this step.
6. 9,9'-dicis-zeta-Carotene => 7,9,9'-tricis-Neurosporene. Reaction R09656. No gene is listed for this step.
7. 7,9,9'-tricis-Neurosporene => 7,9,7',9'-tetracis-Lycopene. Reaction R09658. No gene is listed for this step.
8. 7,9,7',9'-tetracis-Lycopene => Lycopene. Reaction R07512. No gene is listed for this step.
9. From the product of step 2: 15-cis-Phytoene => all-trans-Phytofluene. 15-cis-Phytoene + Acceptor <=> all-trans-Phytofluene + Reduced acceptor (R09692, EC 1.3.99.28, 1.3.99.29, 1.3.99.31). Catalysed by phytoene desaturase: Sfla_0355.
10. all-trans-Phytofluene => all-trans-zeta-Carotene. all-trans-Phytofluene + Acceptor <=> all-trans-zeta-Carotene + Reduced acceptor (R04787, EC 1.3.99.28, 1.3.99.29, 1.3.99.31). Catalysed by phytoene desaturase: Sfla_0355.
11. all-trans-zeta-Carotene => all-trans-Neurosporene. all-trans-zeta-Carotene + Reduced acceptor + Oxygen <=> all-trans-Neurosporene + 2 H2O + Acceptor (R04798, EC 1.3.99.26, 1.3.99.28, 1.3.99.31). Catalysed by phytoene desaturase: Sfla_0355.
12. all-trans-Neurosporene => Lycopene. all-trans-Neurosporene + Reduced acceptor + Oxygen <=> Lycopene + Acceptor + 2 H2O (R04800, EC 1.3.99.26, 1.3.99.31). Catalysed by phytoene desaturase: Sfla_0355.

Reaction sequence 2 (genes listed for only part of it):
1. Lycopene <=> gamma-Carotene (R05341, EC 5.5.1.19). Catalysed by lycopene beta-cyclase: Sfla_0350.
2. gamma-Carotene <=> beta-Carotene (R03824, EC 5.5.1.19). Catalysed by lycopene beta-cyclase: Sfla_0350.
3. beta-Carotene => beta-Cryptoxanthin. Reaction R07558. No gene is listed for this step.
4. beta-Cryptoxanthin => Zeaxanthin. Reaction R07559. No gene is listed for this step.

Further reactions:
* delta-Carotene <=> alpha-Carotene (R06962, EC 5.5.1.19). Catalysed by lycopene beta-cyclase: Sfla_0350.
* Prephytoene diphosphate => 15-cis-Phytoene. Prephytoene diphosphate <=> all-trans-Phytoene + Diphosphate (R07270, EC 2.5.1.32). Catalysed by 15-cis-phytoene synthase: Sfla_0647, Sfla_0354.
* all-trans-Neurosporene <=> beta-Zeacarotene (R04801, EC 5.5.1.19). Catalysed by lycopene beta-cyclase: Sfla_0350.
* beta-Zeacarotene <=> 7,8-Dihydro-beta-carotene (R07856, EC 5.5.1.19). Catalysed by lycopene beta-cyclase: Sfla_0350.
* gamma-Carotene => Chlorobactene. gamma-Carotene + 2 Acceptor <=> Chlorobactene + 2 Reduced acceptor (R07541, EC 1.3.99.39). Catalysed by carotenoid phi-ring synthase / carotenoid chi-ring synthase: Sfla_0352.
* beta-Carotene => beta-Isorenieratene. beta-Carotene + 2 Acceptor <=> beta-Isorenieratene + 2 Reduced acceptor (R07857, EC 1.3.99.39). Catalysed by carotenoid phi-ring synthase / carotenoid chi-ring synthase: Sfla_0352.
* beta-Isorenieratene => Isorenieratene. beta-Isorenieratene + 2 Acceptor <=> Isorenieratene + 2 Reduced acceptor (R07858, EC 1.3.99.39). Catalysed by carotenoid phi-ring synthase / carotenoid chi-ring synthase: Sfla_0352.

Name of this pathway: Carotenoid biosynthesis - Streptomyces pratensis
KEGG pathway sfa00906
Class: Metabolism > Metabolism of terpenoids and polyketides

Modules complete in this genome:
* Lycopene biosynthesis, geranylgeranyl-PP => lycopene (M00097)
